Lipoic acid metabolism in unclassified Muribaculaceae (metagenomic species pangenome msp_0836)
Subsystem of Gut microbiome atlas model msp_0836, a genome-scale metabolic model of unclassified Muribaculaceae (metagenomic species pangenome msp_0836). It holds 3 reactions.
The model file names no subsystems; reactions are grouped by the subsystem or pathway that their identifiers have in BiGG, VMH, KEGG or MetaCyc, so a group may be only a fragment of its pathway.

reaction | equation | compartment | EC | gene rule | PMID
ATP:lipoate adenylyltransferase | ATP + H+ + Lipoate ⇌ PPi + Lipoyl-AMP | cytosol | 2.7.7.63 | - | -
rxn07585 | Lipoyl-AMP + Apoprotein → AMP + H+ + Protein N6-(lipoyl)lysine | cytosol | 2.7.7.63 | - | -
protein N6-(octanoyl)lysine:sulfur sulfurtransferase | 2 S-Adenosyl-L-methionine + 2 S + Protein N6-(octanoyl)lysine → 2 L-Methionine + 2 5'-Deoxyadenosine + Protein N6-(lipoyl)lysine | cytosol | 2.8.1.8 | - | -